A KEGG organism pathway
Organism: Chryseobacterium indoltheticum (Prokaryotes > Bacteria > Bacteroidota > Chryseobacterium)
The steps and any description are KEGG's general ones. This genome's genes are matched to them by orthology.

## Reaction sequence 1 (genes listed for only part of it)
1) Propanoyl-CoA => (S)-Methylmalonyl-CoA. Reaction R01859. No gene is listed for this step.
2) (S)-Methylmalonyl-CoA <=> (R)-Methylmalonyl-CoA. (R)-Methylmalonyl-CoA <=> (S)-Methylmalonyl-CoA (R02765, EC 5.1.99.1). Catalysed by methylmalonyl-CoA/ethylmalonyl-CoA epimerase: mce (EG358_04485).
3) (R)-Methylmalonyl-CoA <=> Succinyl-CoA (R00833, EC 5.4.99.2). Catalysed by methylmalonyl-CoA mutase: EG358_00680, EG358_13090.

## Further reactions
* (Z)-But-2-ene-1,2,3-tricarboxylate <=> (2S,3R)-3-Hydroxybutane-1,2,3-tricarboxylate. (2S,3R)-3-Hydroxybutane-1,2,3-tricarboxylate <=> (Z)-But-2-ene-1,2,3-tricarboxylate + H2O (R04425, EC 4.2.1.99). Catalysed by aconitate hydratase 2 / 2-methylisocitrate dehydratase: EG358_00340; aconitate hydratase A / 2-methylisocitrate dehydratase: EG358_00345.
* (2S,3R)-3-Hydroxybutane-1,2,3-tricarboxylate <=> Succinate. (2S,3R)-3-Hydroxybutane-1,2,3-tricarboxylate <=> Pyruvate + Succinate (R00409, EC 4.1.3.30). Catalysed by isocitrate/methylisocitrate lyase: aceA (EG358_17590).
* Thiamin diphosphate + 2-Oxobutanoate => 2-(alpha-Hydroxypropyl)thiamine diphosphate. 2-Oxobutanoate + Thiamin diphosphate <=> 2-(alpha-Hydroxypropyl)thiamine diphosphate + CO2 (R10996, EC 1.2.4.4). Catalysed by 2-oxoisovalerate dehydrogenase E1 component: EG358_08870.
* 2-(alpha-Hydroxypropyl)thiamine diphosphate + Enzyme N6-(lipoyl)lysine <=> Enzyme N6-(S-propyldihydrolipoyl)lysine + Thiamin diphosphate (R10997, EC 1.2.4.4). Catalysed by 2-oxoisovalerate dehydrogenase E1 component: EG358_08870.
* Enzyme N6-(dihydrolipoyl)lysine => Enzyme N6-(lipoyl)lysine. Enzyme N6-(dihydrolipoyl)lysine + NAD+ <=> Enzyme N6-(lipoyl)lysine + NADH + H+ (R07618, EC 1.8.1.4). Catalysed by dihydrolipoyl dehydrogenase: lpdA (EG358_13570), lpdA (EG358_15205).
* Acetyl-CoA => Malonyl-CoA. ATP + Acetyl-CoA + HCO3- <=> ADP + Orthophosphate + Malonyl-CoA (R00742, EC 6.4.1.2). Catalysed by acetyl-CoA carboxylase, biotin carboxylase subunit: accC (EG358_19160); acetyl-CoA carboxylase carboxyl transferase subunit alpha: EG358_19245; acetyl-CoA carboxylase carboxyl transferase subunit beta: accD (EG358_01780); acetyl-CoA carboxylase biotin carboxyl carrier protein: accB (EG358_19155).
* Succinate <=> Succinyl-CoA. ATP + Succinate + CoA <=> ADP + Orthophosphate + Succinyl-CoA (R00405, EC 6.2.1.5). Catalysed by succinyl-CoA synthetase alpha subunit: sucD (EG358_16020); succinyl-CoA synthetase beta subunit: EG358_18060.
* Methylglyoxal => Hydroxyacetone. Methylglyoxal + NADPH + H+ <=> Hydroxyacetone + NADP+ (R02528, EC 1.1.1.-). Catalysed by NADP-dependent alcohol dehydrogenase: EG358_10530.

Name of this pathway: Propanoate metabolism - Chryseobacterium indoltheticum
KEGG pathway cil00640
Class: Metabolism > Carbohydrate metabolism
